Pathway: Fructose and mannose metabolism - Mycobacterium kokjensenii
KEGG pathway mkk00051
Organism: Mycobacterium kokjensenii (Prokaryotes > Bacteria > Actinomycetota > Mycolicibacter)
Genes are placed on KEGG's reference pathway by orthology. The organism may not use every step.
Only part of this genome's gene assignments is listed here.
Class: Metabolism > Carbohydrate metabolism

GDP-Man biosynthesis, Fru-6P => GDP-Man (module M01000, complete in this genome)
(1) D-Fructose 6-phosphate <=> D-Mannose 6-phosphate. D-Mannose 6-phosphate <=> D-Fructose 6-phosphate (R00772, EC 5.3.1.8). Catalysed by mannose-6-phosphate isomerase: manA (MU0083_002780).
(2) D-Mannose 6-phosphate <=> D-Mannose 1-phosphate (R01818, EC 5.4.2.8). Catalysed by phosphomannomutase: MU0083_002875.
(3) D-Mannose 1-phosphate => GDP-mannose. Reaction R00885.

Further reactions
  D-Fructose 1,6-bisphosphate => D-Fructose 6-phosphate. D-Fructose 1,6-bisphosphate + H2O <=> D-Fructose 6-phosphate + Orthophosphate (R00762, EC 3.1.3.11). Catalysed by fructose-1,6-bisphosphatase II: glpX (MU0083_000990).
  D-Fructose 1,6-bisphosphate <=> D-Glyceraldehyde 3-phosphate. D-Fructose 1,6-bisphosphate <=> Glycerone phosphate + D-Glyceraldehyde 3-phosphate (R01068, EC 4.1.2.13). Catalysed by fructose-bisphosphate aldolase, class II: fbaA (MU0083_000301).
  D-Glyceraldehyde 3-phosphate <=> Glycerone phosphate (R01015, EC 5.3.1.1). Catalysed by triosephosphate isomerase (TIM): tpiA (MU0083_002123).
  D-Fructose 1-phosphate <=> Glycerone phosphate + D-Glyceraldehyde (R02568, EC 4.1.2.13). Catalysed by fructose-bisphosphate aldolase, class II: fbaA.

Modules complete in this genome
  GDP-Man biosynthesis, Fru-6P => GDP-Man (M01000)
